Organism: Cellulosimicrobium funkei. Proteins placed by automatic annotation (unreviewed entries).

Other members. Genes: FB00_08650 (A0A0H2KTN1), E1O70_15695 (A0A4Y8R0I9)

Pathway: protein glycosylation (protein modification) in Cellulosimicrobium funkei.
